Flagellar assembly - Enterovibrio litoreus
KEGG pathway elit02040
Organism: Enterovibrio litoreus (Prokaryotes > Bacteria > other Gammaproteobacteria > Enterovibrio)
The steps and any description are KEGG's general ones. This genome's genes are matched to them by orthology.
Only part of this genome's gene assignments is listed here.
Class: Cellular Processes > Cell motility

## Genes
- flgB (AB8599_11705): flagellar basal-body rod protein FlgB [K02387]
- flgC (AB8599_11700): flagellar basal-body rod protein FlgC [K02388]
- flgG (AB8599_11680): flagellar basal-body rod protein FlgG [K02392]
- AB8599_11670: flagellar basal body P-ring protein FlgI [K02394]
- flgK (AB8599_11655): flagellar hook-associated protein 1 [K02396]
- flgM (AB8599_11725): negative regulator of flagellin synthesis FlgM [K02398]
- flhA (AB8599_11510): flagellar biosynthesis protein FlhA [K02400]
- flhB (AB8599_11515): flagellar biosynthesis protein FlhB [K02401]
- fliD (AB8599_11615): flagellar hook-associated protein 2 [K02407]
- fliE (AB8599_11585): flagellar hook-basal body complex protein FliE [K02408]
- fliF (AB8599_11580): flagellar M-ring protein FliF [K02409]
- fliI (AB8599_11565): flagellum-specific ATP synthase [K02412; EC 7.4.2.8]
- fliM (AB8599_11545): flagellar motor switch protein FliM [K02416]
- fliP (AB8599_11530): flagellar biosynthesis protein FliP [K02419]
- pomA (AB8599_03430): chemotaxis protein MotA [K02556]
- rpoD (AB8599_01870): RNA polymerase primary sigma factor [K03086]
